Organism: Asparagus officinalis
Source: MapMan bin assignment (PLAZA 5.0)

Genes assigned to this bin (3):
- evm.TU.AsparagusV1_01.987.V1.1
- evm.TU.AsparagusV1_06.1529.V1.1
- evm.TU.AsparagusV1_08.2858.V1.1

MapMan bin: Nutrient uptake > nitrogen assimilation > ammonium assimilation > glutamine synthetase activities > cytosolic glutamine synthetase (GLN1)
Identifier: 25.1.4.1.1
Parent bin: Nutrient uptake > nitrogen assimilation > ammonium assimilation > glutamine synthetase activities
